Pathway: Fanconi anemia pathway - Camelina sativa (false flax)
KEGG pathway csat03460
Organism: Camelina sativa (false flax) (Eukaryotes > Plants > Eudicots > Mustard family)
Derived from the reference map by orthology, which does not show that the pathway is active here.
Class: Genetic Information Processing > Replication and repair

The Fanconi anemia pathway is required for the efficient repair of damaged DNA, especially interstrand cross-links (ICLs). DNA ICL is directly recognized by FANCM and associated proteins, that recruit the FA core complex. The FA core complex monoubiquitinates FANCD2 and FANCI. The monoubiquitinated FANCD2/FANCI becomes an active form and interacts with a series of DNA repair proteins and facilitates downstream repair pathways. Fanconi anemia is caused by mutations in one of at least 13 FA genes and is characterized by congenital growth abnormalities, bone marrow failure and cancer predisposition.

Interactions and regulation (reference wiring, genes placed by orthology):
* 104725595 [APITD1]/104725611 [APITD1]/104761079 [APITD1] ubiquitinates 104728083 [FANCD2].
* 104728083 [FANCD2] activates 104710001 [BRCA2]/104734139 [BRCA2]/104768297 [BRCA2].
* 104710001 [BRCA2]/104734139 [BRCA2]/104768297 [BRCA2] activates 104706432 [RAD51]/104736157 [RAD51]/104770463 [RAD51].
* The complex of 104716551 [BLM] group (104716551 [BLM], 104721202 [BLM], 104729621 [BLM], 104739727 [BLM], 104759163 [BLM]) + 104741297 [RMI1] + 104755019 [RMI2]/104766599 [RMI2] + 104700261 [TOP3] group (104700261 [TOP3], 104727021 [TOP3], 104749666 [TOP3], 104762537 [TOP3], 104786401 [TOP3]) binds 104708297 [RFA1] group (104708297 [RFA1], 104718402 [RFA1], 104723135 [RFA1], 104726688 [RFA1], 104731653 [RFA1], 104734822 [RFA1], 104738415 [RFA1], 104747224 [RFA1], 104760373 [RFA1], 104762210 [RFA1], 104766582 [RFA1], 104771762 [RFA1], 104774275 [RFA1], 109124862 [RFA1], 104702969 [RFA2], 104713896 [RFA2], 104744379 [RFA2], 104752087 [RFA2], 104763916 [RFA2], 104780566 [RFA2], 104711813 [RPA3], 104723203 [RPA3], 104781113 [RPA3], 104791520 [RPA3]).
* 104743419 [BRIP1] group (104743419 [BRIP1], 104756426 [BRIP1], 104759314 [BRIP1], 104776193 [BRIP1]) binds 104710001 [BRCA2]/104734139 [BRCA2]/104768297 [BRCA2].
* 104743419 [BRIP1] group activates the complex of 104707227 [MLH1]/104736937 [MLH1] + PMS1.
* 104710001 [BRCA2]/104734139 [BRCA2]/104768297 [BRCA2] activates 104783084 [RAD51L2]/104784806 [RAD51L2]/104793485 [RAD51L2].

Genes:
* 104787761: DNA polymerase zeta catalytic subunit-like isoform X1 [K02350; EC 2.7.7.7]
* 104700261: DNA topoisomerase III [K03165; EC 5.6.2.1]
* 104727021: DNA topoisomerase III [K03165; EC 5.6.2.1]
* 104749666: DNA topoisomerase III [K03165; EC 5.6.2.1]
* 104762537: DNA topoisomerase III [K03165; EC 5.6.2.1]
* 104786401: DNA topoisomerase III [K03165; EC 5.6.2.1]
* 104742535: DNA polymerase kappa-like isoform X1 [K03511; EC 2.7.7.7]
* 104706432: DNA repair protein RAD51 homolog 1 [K04482]
* 104736157: DNA repair protein RAD51 homolog 1 [K04482]
* 104770463: DNA repair protein RAD51 homolog 1-like [K04482]
* 104708297: replication protein A 70 kDa DNA-binding subunit B [K07466]
* 104718402: replication protein A 70 kDa DNA-binding subunit E-like [K07466]
* 104723135: replication protein A 70 kDa DNA-binding subunit E-like [K07466]
* 104726688: replication protein A 70 kDa DNA-binding subunit D [K07466]
* 104731653: replication protein A 70 kDa DNA-binding subunit E-like isoform X1 [K07466]
* 104734822: replication protein A 70 kDa DNA-binding subunit B-like [K07466]
* 104738415: replication protein A 70 kDa DNA-binding subunit D-like [K07466]
* 104747224: replication protein A 70 kDa DNA-binding subunit A-like [K07466]
* 104760373: replication protein A 70 kDa DNA-binding subunit C-like [K07466]
* 104762210: replication protein A 70 kDa DNA-binding subunit D-like [K07466]
* 104766582: replication protein A 70 kDa DNA-binding subunit A [K07466]
* 104771762: replication protein A 70 kDa DNA-binding subunit C-like isoform X1 [K07466]
* 104774275: replication protein A 70 kDa DNA-binding subunit A-like [K07466]
* 109124862: replication protein A 70 kDa DNA-binding subunit A isoform X3 [K07466]
* 104707227: DNA mismatch repair protein MLH1 isoform X1 [K08734]
* 104736937: DNA mismatch repair protein MLH1-like isoform X1 [K08734]
* 104710001: protein BREAST CANCER SUSCEPTIBILITY 2 homolog B-like [K08775]
* 104734139: protein BREAST CANCER SUSCEPTIBILITY 2 homolog B isoform X1 [K08775]
* 104768297: protein BREAST CANCER SUSCEPTIBILITY 2 homolog B isoform X1 [K08775]
* 104717102: crossover junction endonuclease MUS81 [K08991; EC 3.1.22.-]
* 104721752: crossover junction endonuclease MUS81 [K08991; EC 3.1.22.-]
* 104730213: crossover junction endonuclease MUS81 [K08991; EC 3.1.22.-]
* 104732875: crossover junction endonuclease MUS81 [K08991; EC 3.1.22.-]
* 104702969: replication factor A2 [K10739]
* 104713896: replication factor A2 [K10739]
* 104744379: replication factor A2 [K10739]
* 104752087: replication factor A2 [K10739]
* 104763916: replication factor A2 [K10739]
* 104780566: replication factor A2 [K10739]
* 104711813: replication factor A3 [K10740]
* 104723203: replication factor A3 [K10740]
* 104781113: replication factor A3 [K10740]
* 104791520: replication factor A3 [K10740]
* 104709795: DNA excision repair protein ERCC-1-like isoform X1 [K10849]
* PMS1 (104707850): DNA mismatch repair protein PMS1 [K10858]
* 104783084: RAD51-like protein 2 [K10870]
* 104784806: RAD51-like protein 2 [K10870]
* 104793485: RAD51-like protein 2 [K10870]
* 104702724: crossover junction endonuclease EME1 [K10882; EC 3.1.22.-]
* 104702757: crossover junction endonuclease EME1 [K10882; EC 3.1.22.-]
* 104713658: crossover junction endonuclease EME1 [K10882; EC 3.1.22.-]
* 104751833: crossover junction endonuclease EME1 [K10882; EC 3.1.22.-]
* 104751858: crossover junction endonuclease EME1 [K10882; EC 3.1.22.-]
* 104728083: fanconi anemia group D2 protein [K10891]
* 104716551: bloom syndrome protein [K10901; EC 5.6.2.4]
* 104721202: bloom syndrome protein [K10901; EC 5.6.2.4]
* 104729621: bloom syndrome protein [K10901; EC 5.6.2.4]
* 104739727: bloom syndrome protein [K10901; EC 5.6.2.4]
* 104759163: bloom syndrome protein [K10901; EC 5.6.2.4]
* 104741297: recQ-mediated genome instability protein 1-like [K10990]
* 104698964: telomere length regulation protein TEL2 homolog [K11137]
* 104711340: telomere length regulation protein TEL2 homolog [K11137]
* 104783903: telomere length regulation protein TEL2 homolog isoform X1 [K11137]
* 104725595: centromere protein S-like [K11511]
* 104725611: centromere protein S-like [K11511]
* 104761079: centromere protein S [K11511]
* 104743419: fanconi anemia group J protein [K15362; EC 5.6.2.3]
* 104756426: fanconi anemia group J protein [K15362; EC 5.6.2.3]
* 104759314: fanconi anemia group J protein [K15362; EC 5.6.2.3]
* 104776193: fanconi anemia group J protein [K15362; EC 5.6.2.3]
* 104755019: recQ-mediated genome instability protein 2-like [K15365]
* 104766599: recQ-mediated genome instability protein 2-like [K15365]
